A KEGG organism pathway
Organism: Koleobacter methoxysyntrophicus (Prokaryotes > Bacteria > Clostridia > Koleobacter)
Projected from a reference pathway through KEGG orthologs, so not all of it need apply to this organism.

Reaction sequence 1
1. L-Aspartate => Iminoaspartate. L-Aspartate + Oxygen <=> Iminoaspartate + Hydrogen peroxide (R00481, EC 1.4.3.16). Catalysed by L-aspartate oxidase: nadB (H0A61_01940).
2. Iminoaspartate => Quinolinate. Quinolinate + 2 H2O + Orthophosphate <=> Iminoaspartate + Glycerone phosphate (R04292, EC 2.5.1.72). Catalysed by quinolinate synthase: nadA (H0A61_01939).
3. Quinolinate => Nicotinate D-ribonucleotide. Nicotinate D-ribonucleotide + Diphosphate + CO2 <=> Quinolinate + 5-Phospho-alpha-D-ribose 1-diphosphate (R03348, EC 2.4.2.19). Catalysed by nicotinate-nucleotide pyrophosphorylase (carboxylating): nadC (H0A61_01941).
4. Nicotinate D-ribonucleotide <=> Deamino-NAD+. ATP + Nicotinate D-ribonucleotide <=> Diphosphate + Deamino-NAD+ (R03005, EC 2.7.7.18). Catalysed by nicotinate-nucleotide adenylyltransferase: nadD (H0A61_02667).
5. Deamino-NAD+ => NAD+. ATP + Deamino-NAD+ + Ammonia <=> AMP + Diphosphate + NAD+ (R00189, EC 6.3.1.5). Catalysed by NAD+ synthase: nadE (H0A61_02359).

Further reactions
- Nicotinate D-ribonucleotide <=> Nicotinate. Nicotinate D-ribonucleotide + Diphosphate + ADP + Orthophosphate <=> Nicotinate + 5-Phospho-alpha-D-ribose 1-diphosphate + ATP + H2O + H+ (R01724, EC 6.3.4.21). Catalysed by nicotinate phosphoribosyltransferase: pncB1 (H0A61_01927).
- Nicotinate D-ribonucleotide => Nicotinate D-ribonucleoside. Nicotinate D-ribonucleotide + H2O <=> Nicotinate D-ribonucleoside + Orthophosphate (R03346, EC 3.1.3.5). Catalysed by 5'/3'-nucleotidase: surE (H0A61_02527).
- Nicotinate D-ribonucleoside <=> Nicotinate. Nicotinate D-ribonucleoside + Orthophosphate <=> Nicotinate + alpha-D-Ribose 1-phosphate + H+ (R02295, EC 2.4.2.1). Catalysed by purine-nucleoside phosphorylase: punA (H0A61_02473).
- Nicotinamide D-ribonucleotide <=> NAD+. ATP + Nicotinamide D-ribonucleotide <=> Diphosphate + NAD+ (R00137, EC 2.7.7.18). Catalysed by nicotinate-nucleotide adenylyltransferase: nadD.
- NAD+ => NADP+. ATP + NAD+ <=> ADP + NADP+ (R00104, EC 2.7.1.23). Catalysed by NAD+ kinase: nadK (H0A61_02449).
- NAD+ => Nicotinamide. NAD+ + Histone N6-acetyl-L-lysine + H2O <=> Nicotinamide + Histone-L-lysine + O-Acetyl-ADP-ribose + H+ (R10633, EC 2.3.1.286). Catalysed by NAD-dependent protein deacetylase/lipoamidase: cobB (H0A61_01149).
- NAD+ => Nicotinamide. NAD+ + Protein N6-acetyl-L-lysine + H2O <=> Nicotinamide + Protein lysine + O-Acetyl-ADP-ribose + H+ (R10634, EC 2.3.1.286). Catalysed by NAD-dependent protein deacetylase/lipoamidase: cobB.
- Nicotinamide D-ribonucleotide => Nicotinamide-beta-riboside. Nicotinamide D-ribonucleotide + H2O <=> Nicotinamide-beta-riboside + Orthophosphate (R02323, EC 3.1.3.5). Catalysed by 5'/3'-nucleotidase: surE.
- Nicotinamide-beta-riboside <=> Nicotinamide. Nicotinamide-beta-riboside + Orthophosphate <=> Nicotinamide + alpha-D-Ribose 1-phosphate (R02294, EC 2.4.2.1). Catalysed by purine-nucleoside phosphorylase: punA.

The pathway described above: Nicotinate and nicotinamide metabolism - Koleobacter methoxysyntrophicus
KEGG pathway kme00760
Class: Metabolism > Metabolism of cofactors and vitamins

Modules complete in this genome
- NAD biosynthesis, aspartate => quinolinate => NAD (M00115)
